Organism: Paracoccus chinensis. Proteins placed by automatic annotation (unreviewed entries).

Sub-pathway: IMP from 5-formamido-1-(5-phospho-D-ribosyl)imidazole-4-carboxamide
Step 1 of 1: IMP cyclohydrolase (EC 3.5.4.10); phosphoribosylaminoimidazolecarboxamide formyltransferase (EC 2.1.2.3). Genes: purH (SAMN04487971_11196, A0A1G9KD92)
  IMP + H2O = 5-formamido-1-(5-phospho-D-ribosyl)imidazole-4-carboxamide [RHEA:18445]
  (6R)-10-formyltetrahydrofolate + 5-amino-1-(5-phospho-beta-D-ribosyl)imidazole-4-carboxamide = 5-formamido-1-(5-phospho-D-ribosyl)imidazole-4-carboxamide + (6S)-5,6,7,8-tetrahydrofolate [RHEA:22192]

Sub-pathway: N(1)-(5-phospho-D-ribosyl)glycinamide from 5-phospho-alpha-D-ribose 1-diphosphate
Step 1 of 2: amidophosphoribosyltransferase (EC 2.4.2.14). Genes: purF (SAMN04487971_10873, A0A1G9IP38)
  5-phospho-beta-D-ribosylamine + L-glutamate + diphosphate = 5-phospho-alpha-D-ribose 1-diphosphate + L-glutamine + H2O [RHEA:14905]
Step 2 of 2: phosphoribosylamine--glycine ligase (EC 6.3.4.13). Genes: purD (SAMN04487971_106123, A0A1G9HCN2)
  5-phospho-beta-D-ribosylamine + glycine + ATP = N(1)-(5-phospho-beta-D-ribosyl)glycinamide + ADP + phosphate + H(+) [RHEA:17453]

Sub-pathway: N(2)-formyl-N(1)-(5-phospho-D-ribosyl)glycinamide from N(1)-(5-phospho-D-ribosyl)glycinamide (10-formyl THF route)
Step 1 of 1: phosphoribosylglycinamide formyltransferase 1 (EC 2.1.2.2). Genes: purN (SAMN04487971_10663, A0A1G9H997)
  N(1)-(5-phospho-beta-D-ribosyl)glycinamide + (6R)-10-formyltetrahydrofolate = N(2)-formyl-N(1)-(5-phospho-beta-D-ribosyl)glycinamide + (6S)-5,6,7,8-tetrahydrofolate + H(+) [RHEA:15053]

Sub-pathway: 5-amino-1-(5-phospho-D-ribosyl)imidazole from N(2)-formyl-N(1)-(5-phospho-D-ribosyl)glycinamide
Step 1 of 2: phosphoribosylformylglycinamidine synthase (EC 6.3.5.3). Genes: purS (SAMN04487971_10521, A0A1G9GC91), purL (SAMN04487971_10839, A0A1G9ILF0)
  N(2)-formyl-N(1)-(5-phospho-beta-D-ribosyl)glycinamide + L-glutamine + ATP + H2O = 2-formamido-N(1)-(5-O-phospho-beta-D-ribosyl)acetamidine + L-glutamate + ADP + phosphate + H(+) [RHEA:17129]
Step 1 of 2: phosphoribosylformylglycinamidine synthase (EC 6.3.5.3); glutaminase (EC 3.5.1.2). Genes: purQ (SAMN04487971_1049, A0A1G9FM97)
  N(2)-formyl-N(1)-(5-phospho-beta-D-ribosyl)glycinamide + L-glutamine + ATP + H2O = 2-formamido-N(1)-(5-O-phospho-beta-D-ribosyl)acetamidine + L-glutamate + ADP + phosphate + H(+) [RHEA:17129]
  L-glutamine + H2O = L-glutamate + NH4(+) [RHEA:15889]
Step 2 of 2: phosphoribosylformylglycinamidine cyclo-ligase (EC 6.3.3.1). Genes: purM (SAMN04487971_10664, A0A1G9H868)
  2-formamido-N(1)-(5-O-phospho-beta-D-ribosyl)acetamidine + ATP = 5-amino-1-(5-phospho-beta-D-ribosyl)imidazole + ADP + phosphate + H(+) [RHEA:23032]

Sub-pathway: 5-amino-1-(5-phospho-D-ribosyl)imidazole-4-carboxylate from 5-amino-1-(5-phospho-D-ribosyl)imidazole (N5-CAIR route)
Step 1 of 2: 5-(carboxyamino)imidazole ribonucleotide synthase (EC 6.3.4.18). Genes: purK (SAMN04487971_108132, A0A1G9IU91)
  5-amino-1-(5-phospho-beta-D-ribosyl)imidazole + hydrogencarbonate + ATP = 5-carboxyamino-1-(5-phospho-D-ribosyl)imidazole + ADP + phosphate + 2 H(+) [RHEA:19317]
Step 2 of 2: 5-(carboxyamino)imidazole ribonucleotide mutase (EC 5.4.99.18). Genes: purE (SAMN04487971_108133, A0A1G9IU00)
  5-carboxyamino-1-(5-phospho-D-ribosyl)imidazole + H(+) = 5-amino-1-(5-phospho-D-ribosyl)imidazole-4-carboxylate [RHEA:13193]

Sub-pathway: 5-amino-1-(5-phospho-D-ribosyl)imidazole-4-carboxamide from 5-amino-1-(5-phospho-D-ribosyl)imidazole-4-carboxylate
Step 1 of 2: phosphoribosylaminoimidazolesuccinocarboxamide synthase (EC 6.3.2.6). Genes: purC (SAMN04487971_10522, A0A1G9GCJ7)
  5-amino-1-(5-phospho-D-ribosyl)imidazole-4-carboxylate + L-aspartate + ATP = (2S)-2-[5-amino-1-(5-phospho-beta-D-ribosyl)imidazole-4-carboxamido]succinate + ADP + phosphate + 2 H(+) [RHEA:22628]

Sub-pathway: formate from 10-formyl-5,6,7,8-tetrahydrofolate
Step 1 of 1: formyltetrahydrofolate deformylase (EC 3.5.1.10). Genes: purU (SAMN04487971_10353, A0A1G9EN16)
  (6R)-10-formyltetrahydrofolate + H2O = (6S)-5,6,7,8-tetrahydrofolate + formate + H(+) [RHEA:19833]

Pathway: IMP biosynthesis via de novo pathway (purine metabolism) in Paracoccus chinensis.
